DTTP biosynthesis in Cystobacter ferrugineus

Class: Pyrimidine metabolism. Proteins placed by automatic annotation (unreviewed entries).

Member: thymidylate synthase (EC 2.1.1.45). Genes: thyA (BON30_13615, A0A1L9BCY9)
  dUMP + (6R)-5,10-methylene-5,6,7,8-tetrahydrofolate = 7,8-dihydrofolate + dTMP [RHEA:12104]
